# Carbohydrate metabolism > fermentation > acetic acid biosynthesis > pyruvate decarboxylase (PDC)

Organism: Erigeron canadensis
Source: MapMan bin assignment (PLAZA 5.0)

Genes assigned to this bin (5):
ECA232G1976 ECA234G2505 ECA247G1587 ECA247G1617 ECA248G1750

Identifier: 3.11.1.1
Parent bin: Carbohydrate metabolism > fermentation > acetic acid biosynthesis
